DUMP biosynthesis in Barnesiella viscericola DSM 18177

Class: Pyrimidine metabolism. Proteins placed by automatic annotation (unreviewed entries).

Sub-pathway: dUMP from dCTP (dUTP route)
Step 2 of 2: dUTP diphosphatase (EC 3.6.1.23). Genes: dut (BARVI_08135, W0EUG9)
  dUTP + H2O = dUMP + diphosphate + H(+) [RHEA:10248]
